NAD Metabolism in Fervidicola ferrireducens Y170
Subsystem of EMBL GEMs Fervidicola ferrireducens Y170, a genome-scale metabolic model of Fervidicola ferrireducens Y170. It holds 3 reactions and 3 genes.
The model file names no subsystems; reactions are grouped by the subsystem or pathway that their identifiers have in BiGG, VMH, KEGG or MetaCyc, so a group may be only a fragment of its pathway.

reaction | equation | compartment | EC | gene rule | PMID
Nicotinate-mononucleotide adenylyltransferase | ATP + Deamino-NAD+ + L-Glutamine + H2O → AMP + L-Glutamate + H+ + Nicotinamide adenine dinucleotide + Diphosphate | cytosol | 6.3.5.1 | WP_066353890.1 | -
Nicotinamide ribonucleotide phosphohydrolase | H2O + NMN → Phosphate + N Ribosylnicotinamide C11H15N2O5 | cytosol | 3.1.3.5 | WP_066355466.1 | -
Purine nucleoside phosphorylase | Phosphate + N Ribosylnicotinamide C11H15N2O5 ⇌ H+ + Nicotinamide + Alpha-D-Ribose 1-phosphate | cytosol | 2.4.2.1 | WP_066352963.1 | -